Thiamine biosynthesis in Candidatus Jettenia caeni

Genome GCA_030583625.1 (Planctomycetota); 7 of 11 orthologous groups present.

- ThiC, 4-amino-2-methyl-5-hydroxymethylpyrimidine (HMP) synthase ThiC (COG0422; EC 4.1.99.17): QY317_09180 (WKZ14080.1, 443 aa), QY317_15700 (WKZ15340.1, 424 aa)
  5-amino-1-(5-phospho-beta-D-ribosyl)imidazole + S-adenosyl-L-methionine = 4-amino-2-methyl-5-(phosphooxymethyl)pyrimidine + CO + 5'-deoxyadenosine + formate + L-methionine + 3 H(+)
- ThiD, Hydroxymethylpyrimidine/phosphomethylpyrimidine kinase (COG0351; EC 2.7.1.49;EC 2.7.4.7): QY317_06565 (WKZ16969.1, 276 aa)
  4-amino-5-hydroxymethyl-2-methylpyrimidine + ATP = 4-amino-2-methyl-5-(phosphooxymethyl)pyrimidine + ADP + H(+); 4-amino-2-methyl-5-(phosphooxymethyl)pyrimidine + ATP = 4-amino-2-methyl-5-(diphosphooxymethyl)pyrimidine + ADP
- ThiS, Sulfur carrier protein ThiS (COG2104): QY317_02625 (WKZ16201.1, 66 aa)
- ThiE, Thiamine monophosphate synthase (COG0352; EC 2.5.1.3): QY317_08080 (WKZ17264.1, 214 aa), QY317_11475 (WKZ14523.1, 231 aa)
  (1) 2-[(2R,5Z)-2-carboxy-4-methylthiazol-5(2H)-ylidene]ethyl phosphate + 4-amino-2-methyl-5-(diphosphooxymethyl)pyrimidine + 2 H(+) = thiamine phosphate + CO2 + diphosphate. (2) 2-(2-carboxy-4-methylthiazol-5-yl)ethyl phosphate + 4-amino-2-methyl-5-(diphosphooxymethyl)pyrimidine + 2 H(+) = thiamine phosphate + CO2 + diphosphate. (3) 4-methyl-5-(2-phosphooxyethyl)-thiazole + 4-amino-2-methyl-5-(diphosphooxymethyl)pyrimidine + H(+) = thiamine phosphate + diphosphate
- ThiG, Thiazole synthase ThiGH, ThiG subunit (COG2022; EC 2.8.1.10): QY317_02630 (WKZ16202.1, 261 aa)
  [ThiS sulfur-carrier protein]-C-terminal-Gly-aminoethanethioate + 2-iminoacetate + 1-deoxy-D-xylulose 5-phosphate = [ThiS sulfur-carrier protein]-C-terminal Gly-Gly + 2-[(2R,5Z)-2-carboxy-4-methylthiazol-5(2H)-ylidene]ethyl phosphate + 2 H2O + H(+)
- ThiH, 2-iminoacetate synthase ThiH (COG1060; EC 4.1.99.19): QY317_01560 (WKZ15996.1, 406 aa), QY317_11930 (WKZ14606.1, 365 aa)
  L-tyrosine + S-adenosyl-L-methionine + NADPH = 2-iminoacetate + 4-methylphenol + 5'-deoxyadenosine + L-methionine + NADP(+)
- ThiL, Thiamine monophosphate kinase (COG0611; EC 2.7.4.16): QY317_02460 (WKZ16170.1, 308 aa)
  thiamine phosphate + ATP = thiamine diphosphate + ADP
Not found in this genome: ThiI (COG0301), ThiM (COG2145), ThiN (COG1564), ThiR (COG1992)
